Organism: Subtercola vilae. Proteins placed by automatic annotation (unreviewed entries).

Sub-pathway: menaquinol from 1,4-dihydroxy-2-naphthoate
Step 1 of 2: 1,4-dihydroxy-2-naphthoate polyprenyltransferase (EC 2.5.1.74). Genes: menA (D4765_05410, A0A4V4RFT8)
  an all-trans-polyprenyl diphosphate + 1,4-dihydroxy-2-naphthoate + H(+) = a 2-demethylmenaquinol + CO2 + diphosphate [RHEA:26478]
Step 2 of 2: demethylmenaquinone methyltransferase (EC 2.1.1.163). Genes: menG (D4765_05315, A0A4T2C958)
  a 2-demethylmenaquinol + S-adenosyl-L-methionine = a menaquinol + S-adenosyl-L-homocysteine + H(+) [RHEA:42640]

Not placed at a step:
Member: o-succinylbenzoate synthase (EC 4.2.1.113). Genes: menC (D4765_05425, A0A4T2C8P6)
  (1R,6R)-6-hydroxy-2-succinyl-cyclohexa-2,4-diene-1-carboxylate = 2-succinylbenzoate + H2O [RHEA:10196]
Member: 2-succinyl-5-enolpyruvyl-6-hydroxy-3-cyclohexene-1-carboxylic-acid synthase (EC 2.2.1.9). Genes: menD (D4765_05335, A0A4T2C401)
  isochorismate + 2-oxoglutarate + H(+) = 5-enolpyruvoyl-6-hydroxy-2-succinyl-cyclohex-3-ene-1-carboxylate + CO2 [RHEA:25593]
Member: 1,4-dihydroxy-2-naphthoyl-CoA synthase (EC 4.1.3.36). Genes: menB (D4765_05420, A0A4T2C3W3)
  2-succinylbenzoyl-CoA + H(+) = 1,4-dihydroxy-2-naphthoyl-CoA + H2O [RHEA:26562]

Pathway: menaquinone biosynthesis (quinol/quinone metabolism) in Subtercola vilae.
